UDP-alpha-D-xylose biosynthesis in Scleropages formosus

Class: Nucleotide-sugar biosynthesis. Proteins placed by automatic annotation (unreviewed entries).

Sub-pathway: UDP-alpha-D-xylose from UDP-alpha-D-glucuronate
Step 1 of 1: UDP-glucuronate decarboxylase (EC 4.1.1.35). Genes: uxs1 (A0A8C9SKM8)
  UDP-alpha-D-glucuronate + H(+) = UDP-alpha-D-xylose + CO2 [RHEA:23916]
